Pathway: Pinene, camphor and geraniol degradation - Allobosea vestrisii
KEGG pathway bves00907
Organism: Allobosea vestrisii (Prokaryotes > Bacteria > Alphaproteobacteria > Allobosea)
Derived from the reference map by orthology, which does not show that the pathway is active here.
Class: Metabolism > Metabolism of terpenoids and polyketides

[Reactions]
- 3-Hydroxy-3-(4-methylpent-3-en-1-yl)glutaryl-CoA => 7-Methyl-3-oxo-6-octenoyl-CoA. 3-Hydroxy-3-(4-methylpent-3-en-1-yl)glutaryl-CoA <=> 7-Methyl-3-oxo-6-octenoyl-CoA + Acetate (R08090, EC 4.1.3.4). Catalysed by hydroxymethylglutaryl-CoA lyase: QO058_01260, QO058_04645.
- (2E)-5-Methylhexa-2,4-dienoyl-CoA => 3-Hydroxy-5-methylhex-4-enoyl-CoA. (2E)-5-Methylhexa-2,4-dienoyl-CoA + H2O <=> 3-Hydroxy-5-methylhex-4-enoyl-CoA (R08093, EC 4.2.1.17). Catalysed by enoyl-CoA hydratase: QO058_16545; 3-hydroxyacyl-CoA dehydrogenase / enoyl-CoA hydratase / 3-hydroxybutyryl-CoA epimerase: QO058_22610.
- 3-Hydroxy-5-methylhex-4-enoyl-CoA => 5-Methyl-3-oxo-4-hexenoyl-CoA. 3-Hydroxy-5-methylhex-4-enoyl-CoA + NAD+ <=> 5-Methyl-3-oxo-4-hexenoyl-CoA + NADH + H+ (R08094, EC 1.1.1.35). Catalysed by 3-hydroxyacyl-CoA dehydrogenase / enoyl-CoA hydratase / 3-hydroxybutyryl-CoA epimerase: QO058_22610.
- cis-2-Methyl-5-isopropylhexa-2,5-dienoyl-CoA => 3-Hydroxy-2,6-dimethyl-5-methylene-heptanoyl-CoA. cis-2-Methyl-5-isopropylhexa-2,5-dienoyl-CoA + H2O <=> 3-Hydroxy-2,6-dimethyl-5-methylene-heptanoyl-CoA (R06411, EC 4.2.1.17). Catalysed by enoyl-CoA hydratase: QO058_16545; 3-hydroxyacyl-CoA dehydrogenase / enoyl-CoA hydratase / 3-hydroxybutyryl-CoA epimerase: QO058_22610.
- trans-2-Methyl-5-isopropylhexa-2,5-dienoyl-CoA => 3-Hydroxy-2,6-dimethyl-5-methylene-heptanoyl-CoA. trans-2-Methyl-5-isopropylhexa-2,5-dienoyl-CoA + H2O <=> 3-Hydroxy-2,6-dimethyl-5-methylene-heptanoyl-CoA (R06412, EC 4.2.1.17). Catalysed by enoyl-CoA hydratase: QO058_16545; 3-hydroxyacyl-CoA dehydrogenase / enoyl-CoA hydratase / 3-hydroxybutyryl-CoA epimerase: QO058_22610.
- Links (R)-(+)-Citronellal and Citronellate. (R)-(+)-Citronellal + NAD+ + H2O <=> Citronellate + NADH + H+ (R08087, EC 1.2.1.-). Catalysed by citronellol/citronellal dehydrogenase: QO058_24360.
- Links (S)-(-)-Citronellal and Citronellate. (S)-(-)-Citronellal + NAD+ + H2O <=> Citronellate + NADH + H+ (R08096, EC 1.2.1.-). Catalysed by citronellol/citronellal dehydrogenase: QO058_24360.
- Links beta-Citronellol and (R)-(+)-Citronellal. beta-Citronellol + NAD+ <=> (R)-(+)-Citronellal + NADH + H+ (R10125, EC 1.1.1.-). Catalysed by citronellol/citronellal dehydrogenase: QO058_24360.
- Links (-)-Citronellol and (S)-(-)-Citronellal. (-)-Citronellol + NAD+ <=> (S)-(-)-Citronellal + NADH + H+ (R10126, EC 1.1.1.-). Catalysed by citronellol/citronellal dehydrogenase: QO058_24360.
